Target: A0A8I5Y801
Organism: Rattus norvegicus (translated from human by orthology)
Identifier: A0A8I5Y801

Regulation collected from pathway and interaction resources:
1. A0A0G2JSI8 regulates transcription of A0A8I5Y801 [HTRIdb; PMID 20610535]
2. Ppara (Peroxisome proliferator-activated receptor alpha) induces transcription of A0A8I5Y801 [ExTRI, NTNU.Curated; PMID 18288265]